Organism: Brachypodium distachyon
Source: BrachypodiumCyc table of 20230103 (computationally predicted pathway/genome database)

Reaction steps:
1. quercetin + 3'-phosphoadenylyl-sulfate => H+ + adenosine 3',5'-bisphosphate + quercetin 3-sulfate (EC 2.8.2.25)
   enzyme: quercetin 3-sulfotransferase, encoded by Bradi1g10430, Bradi1g44250, Bradi1g67820, Bradi2g18447, Bradi2g41680, Bradi3g03460, Bradi3g05181, Bradi3g09500, Bradi3g51880, Bradi4g08950, Bradi4g37470, Bradi4g37480, Bradi5g01360
2. quercetin 3-sulfate + 3'-phosphoadenylyl-sulfate => adenosine 3',5'-bisphosphate + H+ + quercetin-3,3'-bissulfate (EC 2.8.2.26)
   no enzyme is linked to this step in the database
3. quercetin-3,3'-bissulfate + 3'-phosphoadenylyl-sulfate => adenosine 3',5'-bisphosphate + quercetin 3,3',7-trissulfate (EC 2.8.2.28)
   no enzyme is linked to this step in the database
4. quercetin 3,3',7-trissulfate + 3'-phosphoadenylyl-sulfate => adenosine 3',5'-bisphosphate + H+ + quercetin 3, 3', 4', 7-tetrasulfate
   no enzyme is linked to this step in the database
5. quercetin 3-sulfate + 3'-phosphoadenylyl-sulfate => adenosine 3',5'-bisphosphate + H+ + quercetin-3,4'-bissulfate (EC 2.8.2.27)
   enzyme: quercetin 3-sulfate 4'-sulfotransferase, encoded by Bradi1g21923
   follows step 1
6. quercetin-3,4'-bissulfate + 3'-phosphoadenylyl-sulfate => adenosine 3',5'-bisphosphate + quercetin 3, 4', 7-trisulfate
   no enzyme is linked to this step in the database
7. quercetin 3, 4', 7-trisulfate + 3'-phosphoadenylyl-sulfate => adenosine 3',5'-bisphosphate + H+ + quercetin 3, 3', 4', 7-tetrasulfate
   no enzyme is linked to this step in the database
8. S-adenosyl-L-methionine + quercetin => H+ + isorhamnetin + S-adenosyl-L-homocysteine (EC 2.1.1.42)
   no enzyme is linked to this step in the database
9. isorhamnetin + 3'-phosphoadenylyl-sulfate => adenosine 3',5'-bisphosphate + H+ + isorhamnetin 3-sulfate
   no enzyme is linked to this step in the database
10. isorhamnetin 3-sulfate + 3'-phosphoadenylyl-sulfate => H+ + adenosine 3',5'-bisphosphate + isorhamnetin 3, 4'-bisulfate
   no enzyme is linked to this step in the database

Genes (14): Bradi1g10430, Bradi1g44250, Bradi1g67820, Bradi2g18447, Bradi2g41680, Bradi3g03460, Bradi3g05181, Bradi3g09500, Bradi3g51880, Bradi4g08950, Bradi4g37470, Bradi4g37480, Bradi5g01360, Bradi1g21923

This is the pathway quercetin sulfate biosynthesis

Identifier: PWY-6199
Synonyms: quercetin sulphate biosynthesis
Pathway class: Flavonol Biosynthesis
Linked pathways: quercetin -> flavonol biosynthesis -> quercetin glycoside biosynthesis (Arabidopsis) -> methylquercetin biosynthesis
Evidence in the reference record: experimental
References: PMID 17095238, 1309801, 1741382, 16666908

Summary (from the reference record of this pathway):
Flavonoids are a class of plant secondary metabolites widely distributed in the plant kingdom. Over 10,000 flavonoids have been described in the literature [PMID 17587669]. They display important functions as attractants for pollinators, protective agents against UV light and various pathogens, antibiotics, and signal molecules involved in symbiosis with Rhizobia. Apart from their biological functions, they are also known for their antioxidant and anticancer and other bioactivities in humans. Flavonoids are usually found as water-soluble glycosides. However, the occurrence of methoxylated, acylated or sulfated derivatives of flavonoids have also been reported in plants. The presence of over 80 different flavonoids sulfates has been reported from various plant species. Enzymatic sulfonation of flavonoids is catalyzed by a family of sulfotransferases (STs) that transfer the sulfonate group of 3'-phosphoadenylyl-sulfate to the hydroxyl group of a flavonoid to produce a sulfate flavonoid ester.
